Urea cycle in Basidiobolus meristosporus CBS 931.73

Class: Nitrogen metabolism. Proteins placed by automatic annotation (unreviewed entries).

Sub-pathway: L-ornithine and urea from L-arginine
Step 1 of 1: arginase (EC 3.5.3.1). Genes: K493DRAFT_236562 (A0A1Y1XRW5), K493DRAFT_252989 (A0A1Y1Z4D6)
  L-arginine + H2O = urea + L-ornithine [RHEA:20569]
